Various types of N-glycan biosynthesis - Montipora capricornis (leaf plate montipora)
KEGG pathway mcaz00513
Organism: Montipora capricornis (leaf plate montipora) (Eukaryotes > Animals > other Eumetazoa > Cnidarians)
The steps and any description are KEGG's general ones. This genome's genes are matched to them by orthology.
Only part of this genome's gene assignments is listed here.
Class: Metabolism > Glycan biosynthesis and metabolism

Reactions
* (Glc)3 (GlcNAc)2 (Man)9 (PP-Dol)1 + Protein asparagine => Dolichyl diphosphate + (Glc)3 (GlcNAc)2 (Man)9 (Asn)1. Protein asparagine + G00008 <=> Dolichyl diphosphate + G00009 (R05976, EC 2.4.99.18). Catalysed by dolichyl-diphosphooligosaccharide---protein glycosyltransferase subunit 1 (ribophorin I): 138016700; dolichyl-diphosphooligosaccharide---protein glycosyltransferase subunit 2 (ribophorin II): 138031294; dolichyl-diphosphooligosaccharide---protein glycosyltransferase subunit DDOST/WBP1: 138051813; dolichyl-diphosphooligosaccharide---protein glycosyltransferase subunit MAGT1/TUSC3: 138015874; oligosaccharyltransferase complex subunit OSTC: 138042812; transmembrane protein 258: 138042356; dolichyl-diphosphooligosaccharide--protein glycosyltransferase subunit KCP2: 138049994.
* (GlcNAc)2 (Man)9 (Asn)1 => (GlcNAc)2 (Man)8 (Asn)1. H2O + G00011 <=> D-Mannose + G10694 (R06722, EC 3.2.1.209). Catalysed by endoplasmic reticulum Man9GlcNAc2 1,2-alpha-mannosidase: 138022701.
* (GlcNAc)2 (Man)8 (Asn)1 => (GlcNAc)2 (Man)5 (Asn)1. G10694 + 3 H2O <=> G00012 + 3 D-Mannose (R12479, EC 3.2.1.113). Catalysed by mannosyl-oligosaccharide alpha-1,2-mannosidase: 138052648.
* (GlcNAc)3 (Man)5 (Asn)1 => (GlcNAc)3 (Man)3 (Asn)1. G00013 + 2 H2O <=> G00014 + 2 alpha-D-Mannose (R05984, EC 3.2.1.114). Catalysed by alpha-mannosidase II: 138042570.
* (GlcNAc)3 (Man)3 (Asn)1 => (GlcNAc)4 (Man)3 (Asn)1. UDP-N-acetyl-D-glucosamine + G00014 <=> UDP + G00015 (R05985, EC 2.4.1.143). Catalysed by alpha-1,6-mannosyl-glycoprotein beta-1,2-N-acetylglucosaminyltransferase: 138043766.
* (GlcNAc)4 (Man)3 (Asn)1 => Core fucose. GDP-L-fucose + G00015 <=> GDP + Core fucose (R05988, EC 2.4.1.68). Catalysed by glycoprotein 6-alpha-L-fucosyltransferase: 138049478.
* (GlcNAc)4 (Man)3 (Xyl)1 (Asn)1 => (GlcNAc)4 (LFuc)1 (Man)3 (Xyl)1 (Asn)1. GDP-L-fucose + G00179 <=> GDP + G13056 (R09318, EC 2.4.1.214). Catalysed by glycoprotein 3-alpha-L-fucosyltransferase: 138041394.
* (GlcNAc)3 (Man)3 (Asn)1 => (GlcNAc)3 (LFuc)1 (Man)3 (Asn)1. GDP-L-fucose + G00014 <=> GDP + G10770 (R09319, EC 2.4.1.68). Catalysed by glycoprotein 6-alpha-L-fucosyltransferase: 138049478.
* (Gal)1 (GlcNAc)3 (LFuc)1 (Man)3 (Asn)1 => (Gal)1 (GlcNAc)2 (LFuc)1 (Man)3 (Asn)1. G13057 + H2O <=> N-Acetyl-D-glucosamine + G13058 (R09323, EC 3.2.1.52). Catalysed by hexosaminidase: 138060257.
* (GlcNAc)3 (LFuc)1 (Man)3 (Asn)1 => (GlcNAc)3 (LFuc)2 (Man)3. GDP-L-fucose + G10770 <=> GDP + G05477 (R11318, EC 2.4.1.214). Catalysed by glycoprotein 3-alpha-L-fucosyltransferase: 138041394.
* UDP-N-acetyl-D-glucosamine + N-Acetyl-D-glucosaminyldiphosphodolichol <=> UDP + N,N'-Chitobiosyldiphosphodolichol (R05970, EC 2.4.1.141). Catalysed by beta-1,4-N-acetylglucosaminyltransferase: 138041982; beta-1,4-N-acetylglucosaminyltransferase: 138022833.
* GDP-D-mannose + N,N'-Chitobiosyldiphosphodolichol <=> GDP + G00003 (R05972, EC 2.4.1.142). Catalysed by beta-1,4-mannosyltransferase: 138014627.
* GDP-D-mannose + G00003 <=> GDP + G00004 (R05973, EC 2.4.1.132). Catalysed by alpha-1,3/alpha-1,6-mannosyltransferase: 138023701.
* UDP-N-acetyl-D-glucosamine + G00015 <=> UDP + G00020 (R05987, EC 2.4.1.145). Catalysed by alpha-1,3-mannosylglycoprotein beta-1,4-N-acetylglucosaminyltransferase A/B: 138016476.
* GDP-D-mannose + G00004 <=> GDP + G00005 (R06238, EC 2.4.1.257). Catalysed by alpha-1,3/alpha-1,6-mannosyltransferase: 138023701.
* Dolichyl phosphate D-mannose + G10597 <=> Dolichyl phosphate + G00007 (R06261, EC 2.4.1.261). Catalysed by alpha-1,2-mannosyltransferase: 138029072.

Interactions and regulation (reference wiring, genes placed by orthology)
* 138022701 [MAN1B] is linked to 138052648 [MAN1A_C] (relation type not given).
* 138042570 [MAN2] is linked to 138043766 [MGAT2] (relation type not given).
* 138041394 [glycoprotein 3-alpha-L-fucosyltransferase] is linked to 138019852 [HEXA_B]/138032501 [HEXA_B] (relation type not given).

Other genes on the map
* 138019852: hexosaminidase [K12373; EC 3.2.1.52]
* 138032501: hexosaminidase [K12373; EC 3.2.1.52]
* 138026145: alpha-1,3-mannosyl-glycoprotein 4-beta-N-acetylglucosaminyltransferase C-like [K13748; EC 2.4.1.201, 2.4.1.145]
